Organism: Prodigiosinella confusarubida. Proteins placed by automatic annotation (unreviewed entries).

Other members. Genes: nirD (Ser39006_019340, A0A2I5TDG1)

Pathway: nitrate reduction (assimilation) (nitrogen metabolism) in Prodigiosinella confusarubida.
